A KEGG organism pathway
Organism: Fluviicola taffensis (Prokaryotes > Bacteria > Bacteroidota > Fluviicola)
Derived from the reference map by orthology, which does not show that the pathway is active here.

[Reactions]
- beta-Alanine => Pantothenate. ATP + (R)-Pantoate + beta-Alanine <=> AMP + Diphosphate + Pantothenate (R02473, EC 6.3.2.1). Catalysed by pantoate--beta-alanine ligase: Fluta_0892.
- L-Aspartate => beta-Alanine. L-Aspartate <=> beta-Alanine + CO2 (R00489, EC 4.1.1.11). Catalysed by aspartate 1-decarboxylase: Fluta_0498, Fluta_0891.
- 3-Aminopropanal => beta-Alanine. 3-Aminopropanal + NAD+ + H2O <=> beta-Alanine + NADH + H+ (R00904, EC 1.2.1.3). Catalysed by aldehyde dehydrogenase (NAD+): Fluta_1926, Fluta_3088.
- 4-Aminobutyraldehyde => 4-Aminobutanoate. 4-Aminobutyraldehyde + NAD+ + H2O <=> 4-Aminobutanoate + NADH + H+ (R02549, EC 1.2.1.3). Catalysed by aldehyde dehydrogenase (NAD+): Fluta_1926, Fluta_3088.

Name of this pathway: beta-Alanine metabolism - Fluviicola taffensis
KEGG pathway fte00410
Class: Metabolism > Metabolism of other amino acids
